MapMan bin: RNA processing > organelle machinery > RNA modification > C-to-U RNA editing > PPR-type RNA editing factor activities > RNA editing factor (CRR21)
Species: Triticum dicoccoides
Database: MapMan bin assignment (PLAZA 5.0)
Identifier: 16.11.3.3.4.44
Parent bin: RNA processing > organelle machinery > RNA modification > C-to-U RNA editing > PPR-type RNA editing factor activities

Genes assigned to this bin (1):
- TRIDC3BG037100
